Amino acid metabolism > biosynthesis > aspartate family > aspartate-derived amino acids > methionine > transsulfuration pathway
Gossypium hirsutum, MapMan bin assignment (PLAZA 5.0)

Identifier: 4.1.2.2.6.1
Parent bin: Amino acid metabolism > biosynthesis > aspartate family > aspartate-derived amino acids > methionine
Child terms with annotated genes: Amino acid metabolism > biosynthesis > aspartate family > aspartate-derived amino acids > methionine > transsulfuration pathway > cystathionine gamma-synthase (4); Amino acid metabolism > biosynthesis > aspartate family > aspartate-derived amino acids > methionine > transsulfuration pathway > cystathionine beta-lyase (2)

Amino acid metabolism > biosynthesis > aspartate family > aspartate-derived amino acids > methionine > transsulfuration pathway > cystathionine gamma-synthase (4):
Gohir.A05G368400, Gohir.A07G206200, Gohir.D04G046900, Gohir.D07G212300

Amino acid metabolism > biosynthesis > aspartate family > aspartate-derived amino acids > methionine > transsulfuration pathway > cystathionine beta-lyase (2):
- Gohir.D11G323500
- Gohir.A11G308100
